Other glycan degradation - Anas acuta (northern pintail)
KEGG pathway aacu00511
Organism: Anas acuta (northern pintail) (Eukaryotes > Animals > Birds > Anseriformes)
Derived from the reference map by orthology, which does not show that the pathway is active here.
Only part of this genome's gene assignments is listed here.
Class: Metabolism > Glycan biosynthesis and metabolism

## Genes
- MAN2C1 (137863352): alpha-mannosidase [K01191; EC 3.2.1.24]
- MANBA (137856446): beta-mannosidase [K01192; EC 3.2.1.25]
- FUCA1 (137842890): alpha-L-fucosidase [K01206; EC 3.2.1.51]
- FUCA2 (137854150): alpha-L-fucosidase [K01206; EC 3.2.1.51]
- ENGASE (137841616): mannosyl-glycoprotein endo-beta-N-acetylglucosaminidase [K01227; EC 3.2.1.96]
- AGA (137856202): N4-(beta-N-acetylglucosaminyl)-L-asparaginase [K01444; EC 3.5.1.26]
- GLB1 (137850507): beta-galactosidase [K12309; EC 3.2.1.23]
- MAN2B2 (137855577): epididymis-specific alpha-mannosidase [K12312; EC 3.2.1.24]
- NEU3 (137859114): sialidase-2/3/4 [K12357; EC 3.2.1.18]
- NEU2 (137861180): sialidase-2/3/4 [K12357; EC 3.2.1.18]
- NEU4 (137861356): sialidase-2/3/4 [K12357; EC 3.2.1.18]
- HEXD (137841642): hexosaminidase [K14459; EC 3.2.1.52]
- 137865146: hexosaminidase [K14459; EC 3.2.1.52]
- GBA2 (137847674): non-lysosomal glucosylceramidase [K17108; EC 3.2.1.45]
